# Bacterial chemotaxis - Pseudodesulfovibrio nedwellii
KEGG pathway pnw02030
Organism: Pseudodesulfovibrio nedwellii (Prokaryotes > Bacteria > Thermodesulfobacteriota > Pseudodesulfovibrio)
The steps and any description are KEGG's general ones. This genome's genes are matched to them by orthology.
Class: Cellular Processes > Cell motility

Chemotaxis is the process by which cells sense chemical gradients in their environment and then move towards more favorable conditions. In chemotaxis, events at the receptors control autophosphorylation of the CheA histidine kinase, and the phosphohistidine is the substrate for the response regulator CheY, which catalyzes the transfer of the phosphoryl group to a conserved aspartate. The resulting CheY-P can interact with the switch mechanism in the motor. This interaction causes a change in behavior, such as in direction or speed of rotation of flagella.

## Interactions and regulation (reference wiring, genes placed by orthology)
* cheA34H/SYK_03030 [cheA]/SYK_33670 [cheA] activates cheY-2 group (cheY-2, cheY, cheY-3_1, cheY-3_2, cheY34H-2_1, SYK_11120 [cheY], SYK_12190 [cheY], cheY34H-2_2), cheB2_1/cheB2_2 and cheV-3 group (cheV-3, cheV-1_1, cheV-1_2, cheV-1_3) by phosphorylation.
* cheB2_1/cheB2_2 activates and inhibits mcp34H-4 group (mcp34H-4, dcrA, SYK_08970 [mcp], mcp34H-12_1, SYK_11340 [mcp], SYK_12400 [mcp], SYK_15780 [mcp], SYK_21580 [mcp], SYK_22430 [mcp], SYK_22930 [mcp], SYK_23530 [mcp], SYK_23550 [mcp], mcp34H-12_2, SYK_23730 [mcp], SYK_24010 [mcp], SYK_24020 [mcp], SYK_28370 [mcp], mcp34H-12_3) by demethylation.
* mcp34H-4 group activates the complex of cheW-2/cheW34H-1 + cheA34H/SYK_03030 [cheA]/SYK_33670 [cheA].
* cheY-2 group acts indirectly on the complex of fliN + fliM + fliG.
* The complex of fliN + fliM + fliG acts indirectly on the complex of motA-2 group (motA-2, pomA, motA, motA-1) + pomB_1 group (pomB_1, pomB_2, SYK_01810 [motB], SYK_07720 [motB], SYK_27430 [motB], SYK_27440 [motB]).
* cheD2/SYK_26550 [cheD] activates mcp34H-4 group.
* cheR-1/cheR-2_1/cheR-2_2 activates and inhibits mcp34H-4 group by methylation.
* SYK_04650 [cheZ] inhibits cheY-2 group by dephosphorylation.
* SYK_27870 [cheX] inhibits cheY-2 group by dephosphorylation.
* fliN inhibits cheY-2 group by dephosphorylation.
* D-Ribose activates SYK_30500 [rbsB].

## Genes
* mcp34H-4 (SYK_01280): methyl-accepting chemotaxis protein [K03406]
* SYK_08970: methyl-accepting chemotaxis protein [K03406]
* mcp34H-12_1 (SYK_11240): chemotaxis protein [K03406]
* SYK_11340: methyl-accepting chemotaxis protein [K03406]
* SYK_12400: hypothetical protein [K03406]
* SYK_15780: hypothetical protein [K03406]
* dcrA (SYK_19030): chemoreceptor protein A [K03406]
* SYK_21580: hypothetical protein [K03406]
* SYK_22430: hypothetical protein [K03406]
* SYK_22930: hypothetical protein [K03406]
* SYK_23530: hypothetical protein [K03406]
* SYK_23550: hypothetical protein [K03406]
* mcp34H-12_2 (SYK_23700): chemotaxis protein [K03406]
* SYK_23730: hypothetical protein [K03406]
* SYK_24010: hypothetical protein [K03406]
* SYK_24020: hypothetical protein [K03406]
* SYK_28370: hypothetical protein [K03406]
* mcp34H-12_3 (SYK_29630): chemotaxis protein [K03406]
* SYK_30500: D-ribose ABC transporter substrate-binding protein [K10439]
* SYK_03030: hypothetical protein [K03407; EC 2.7.13.3]
* cheA34H (SYK_03620): chemotaxis protein CheA [K03407; EC 2.7.13.3]
* SYK_33670: hypothetical protein [K03407; EC 2.7.13.3]
* cheW-2 (SYK_04440): chemotaxis protein CheW [K03408]
* cheW34H-1 (SYK_04840): chemotaxis protein CheW [K03408]
* cheY-2 (SYK_03020): response regulator [K03413]
* cheY-3_1 (SYK_04140): response regulator [K03413]
* cheY-3_2 (SYK_08330): response regulator [K03413]
* cheY34H-2_1 (SYK_08470): response regulator [K03413]
* SYK_11120: two-component system response regulator [K03413]
* SYK_12190: hypothetical protein [K03413]
* cheY (SYK_21930): response regulator [K03413]
* cheY34H-2_2 (SYK_33690): response regulator [K03413]
* SYK_04650: chemotaxis protein CheZ [K03414]
* SYK_27870: chemotaxis protein CheX [K03409]
* cheB2_1 (SYK_02990): chemotaxis response regulator protein-glutamate methylesterase of group 2 operon [K03412; EC 3.1.1.61, 3.5.1.44]
* cheB2_2 (SYK_03630): chemotaxis response regulator protein-glutamate methylesterase of group 2 operon [K03412; EC 3.1.1.61, 3.5.1.44]
* cheV-3 (SYK_10640): chemotaxis protein CheV [K03415]
* cheV-1_1 (SYK_17010): chemotaxis protein CheV [K03415]
* cheV-1_2 (SYK_28570): chemotaxis protein CheV [K03415]
* cheV-1_3 (SYK_33830): chemotaxis protein CheV [K03415]
* cheD2 (SYK_25800): putative chemoreceptor glutamine deamidase CheD 2 [K03411; EC 3.5.1.44]
* SYK_26550: chemotaxis protein CheD [K03411; EC 3.5.1.44]
* cheR-2_1 (SYK_03010): chemotaxis protein methyltransferase [K00575; EC 2.1.1.80]
* cheR-2_2 (SYK_22670): chemotaxis protein methyltransferase [K00575; EC 2.1.1.80]
* cheR-1 (SYK_26700): chemotaxis protein methyltransferase [K00575; EC 2.1.1.80]
* fliG (SYK_12530): flagellar motor switch protein FliG [K02410]
* fliM (SYK_06060): flagellar motor switch protein FliM [K02416]
* fliN (SYK_27410): flagellar motor switch protein FliN [K02417]
* motA-2 (SYK_01800): chemotaxis protein MotA [K02556]
* pomA (SYK_05000): flagellar motor protein MotP [K02556]
* motA (SYK_07710): chemotaxis protein MotA [K02556]
* motA-1 (SYK_27450): chemotaxis protein MotA [K02556]
* SYK_01810: motB protein [K02557]
* pomB_1 (SYK_05010): chemotaxis protein [K02557]
* pomB_2 (SYK_05020): chemotaxis protein [K02557]
* SYK_07720: chemotaxis protein MotB [K02557]
* SYK_27430: chemotaxis protein MotB [K02557]
* SYK_27440: hypothetical protein [K02557]
